GMP biosynthesis in Fructilactobacillus florum 8D

Class: Purine metabolism. Proteins placed by automatic annotation (unreviewed entries).

Sub-pathway: GMP from XMP (L-Gln route)
Step 1 of 1: GMP synthase (glutamine-hydrolyzing) (EC 6.3.5.2). Genes: guaA (B808_65, W9EG06)
  XMP + L-glutamine + ATP + H2O = GMP + L-glutamate + AMP + diphosphate + 2 H(+) [RHEA:11680]
